Organism: Capsella grandiflora
Source: PlantRegMap
Method: promoter motif matches that lie in conserved elements or pass the FunTFBS conservation filter

Targets with a functional binding site (FunTFBS) (9):
Cagra.0450s0011, Cagra.0943s0004, Cagra.14522s0002, Cagra.0157s0014, Cagra.3356s0083, Cagra.1981s0023, Cagra.0926s0057, Cagra.0751s0029, Cagra.6160s0034

Targets with a motif in a conserved element (41):
Cagra.0084s0077, Cagra.0096s0065, Cagra.0133s0009, Cagra.0255s0033, Cagra.0402s0034, Cagra.0495s0055, Cagra.0534s0004, Cagra.0824s0113, Cagra.0888s0025, Cagra.0926s0013, Cagra.1085s0050, Cagra.1111s0036, Cagra.11786s0009, Cagra.1225s0112, Cagra.1225s0121, Cagra.1226s0016, Cagra.12696s0002, Cagra.13389s0003, Cagra.1504s0013, Cagra.1655s0050, Cagra.1671s0184, Cagra.1725s0064, Cagra.1725s0123, Cagra.1954s0005, Cagra.1961s0024,
Cagra.2098s0018, Cagra.2111s0004, Cagra.2197s0034, Cagra.2197s0042, Cagra.2374s0039, Cagra.2515s0021, Cagra.2622s0035, Cagra.2794s0004, Cagra.3025s0005, Cagra.3631s0017, Cagra.4031s0052, Cagra.4091s0030, Cagra.4395s0208, Cagra.4694s0008, Cagra.5163s0002, Cagra.9490s0010

Regulon: Cagra.0154s0025 targets
